One subsystem of EMBL GEMs Bordetella bronchiseptica 253, a genome-scale metabolic model of Bordetella bronchiseptica 253: 84 reactions and 54 genes.
The model file names no subsystems; reactions are grouped by the subsystem or pathway that their identifiers have in BiGG, VMH, KEGG or MetaCyc, so a group may be only a fragment of its pathway.

1. Adenylate kinase, EC 2.7.4.3
   AMP + ATP <=> 2 ADP  (cytosol)
   Genes: YP_006967581.1

2. AMP nucleosidase, EC 3.2.2.4
   AMP + H2O => Adenine + Alpha-D-Ribose 5-phosphate  (cytosol)
   Genes: YP_006966849.1

3. Adenine deaminase, EC 3.5.4.2
   Adenine + H+ + H2O => Hypoxanthine + Ammonium  (cytosol)
   Genes: YP_006969142.1

4. Hypoxanthine dehydrogenase, EC 1.17.1.4
   H2O + Hypoxanthine + NAD+ => H+ + NADH + Xanthine  (cytosol)
   Genes: YP_006967797.1 or YP_006967803.1 or YP_006969194.1 or YP_006969195.1

5. Xanthine dehydrogenase, EC 1.17.1.4
   H2O + NAD+ + Xanthine => H+ + NADH + Urate  (cytosol)
   Genes: YP_006967797.1 or YP_006967803.1 or YP_006969194.1 or YP_006969195.1

6. Xanthine phosphoribosyltransferase, EC 2.4.2.8
   5-Phospho-alpha-D-ribose 1-diphosphate + Xanthine => Diphosphate + Xanthosine 5'-phosphate  (cytosol)
   Genes: YP_006967046.1

7. 5'-nucleotidase (XMP), EC 3.1.3.5
   H2O + Xanthosine 5'-phosphate => Phosphate + Xanthosine  (cytosol)
   Genes: YP_006966903.1

8. Xanthosine hydrolase, EC 3.2.2.1
   H2O + Xanthosine => D-Ribose + Xanthine  (cytosol)

9. Hypoxanthine phosphoribosyltransferase (Hypoxanthine), EC 2.4.2.8
   Hypoxanthine + 5-Phospho-alpha-D-ribose 1-diphosphate => IMP + Diphosphate  (cytosol)
   Genes: YP_006967046.1

10. 5'-nucleotidase (IMP), EC 3.1.3.5
   H2O + IMP => Inosine + Phosphate  (cytosol)
   Genes: YP_006966903.1

11. Insosine kinase, EC 2.7.1.73
   ATP + Inosine => ADP + H+ + IMP  (cytosol)

12. Purine-nucleoside phosphorylase (Deoxyinosine), EC 2.4.2.4
   Deoxyinosine + Phosphate <=> 2-Deoxy-D-ribose 1-phosphate + Hypoxanthine  (cytosol)

13. Deoxyuridine phosphorylase, EC 2.4.2.4
   Deoxyuridine + Phosphate <=> 2-Deoxy-D-ribose 1-phosphate + Uracil  (cytosol)

14. Pyrimidine oxygenase
   H+ + NADH + O2 + Uracil => NAD+ + Ureidoacrylate peracid  (cytosol)

15. Peroxyureidoacrylate hydrolase, EC 3.5.1.110
   H2O + Ureidoacrylate peracid => Carbamate + H+ + Peroxyaminoacrylate  (cytosol)
   Genes: YP_006968771.1

16. Carbamate deaminase, EC 4.2.1.104
   Carbamate + 2 H+ => CO2 + Ammonium  (cytosol)
   Genes: none (spontaneous)

17. Peroxyaminoacrylate reductase
   NADH + Peroxyaminoacrylate => 3-Aminoacrylate + H2O + NAD+  (cytosol)
   Genes: YP_006966824.1 or YP_006968361.1

18. 3-aminoacrylate hydrolase, EC 3.5.1.-
   3-Aminoacrylate + H+ + H2O => Malonate semialdehyde + Ammonium  (cytosol)
   Genes: YP_006967834.1 or YP_006970502.1

19. Uracil phosphoribosyltransferase, EC 2.4.2.9
   5-Phospho-alpha-D-ribose 1-diphosphate + Uracil => Diphosphate + UMP  (cytosol)
   Genes: YP_006968156.1

20. 5'-nucleotidase (UMP), EC 3.1.3.5
   H2O + UMP => Phosphate + Uridine  (cytosol)
   Genes: YP_006966903.1

21. Uridine kinase  ATPUridine, EC 2.7.1.48
   ATP + Uridine => ADP + H+ + UMP  (cytosol)

22. UMP kinase, EC 2.7.4.4
   ATP + UMP <=> ADP + UDP  (cytosol)
   Genes: YP_006966508.1 or YP_006967348.1

23. Adenine phosphoribosyltransferase, EC 2.4.2.8
   Adenine + 5-Phospho-alpha-D-ribose 1-diphosphate => AMP + Diphosphate  (cytosol)
   Genes: YP_006969965.1

24. Ap4A synthetase, EC 2.7.7
   2 ATP + H+ => P1,P4-Bis(5'-adenosyl) tetraphosphate + Diphosphate  (cytosol)
   Genes: YP_006966214.1

25. Ap4A hydrolase, EC 3.6.1.41
   P1,P4-Bis(5'-adenosyl) tetraphosphate + H2O => 2 ADP + 2 H+  (cytosol)
   Genes: YP_006970058.1

26. ATP amine hydrolysis (spontaneous), EC 3.5.4.18
   ATP + H+ + H2O => ITP + Ammonium  (cytosol)
   Genes: none (spontaneous)

27. Nucleoside-triphosphatase (ITP), EC 3.6.1.5
   H2O + ITP => H+ + IDP + Phosphate  (cytosol)
   Genes: YP_006967320.1

28. Nucleoside triphosphate pyrophosphorylase (itp), EC 3.6.1.8
   H2O + ITP => H+ + IMP + Diphosphate  (cytosol)
   Genes: YP_006966839.1

29. Cytosine deaminase, EC 3.5.4.1
   Cytosine + H+ + H2O => Ammonium + Uracil  (cytosol)
   Genes: YP_006966920.1

30. Cytidylate kinase (CMP), EC 2.7.4.25
   ATP + CMP <=> ADP + CDP  (cytosol)
   Genes: YP_006967348.1

31. Nucleoside-diphosphate kinase (ATP:CDP), EC 2.7.4.6
   ATP + CDP <=> ADP + CTP  (cytosol)
   Genes: YP_006967061.1

32. Nucleoside-triphosphatase (CTP), EC 3.6.1.5
   CTP + H2O => CDP + H+ + Phosphate  (cytosol)
   Genes: YP_006967320.1

33. Ribonucleoside-diphosphate reductase (CDP), EC 1.17.4.1
   CDP + Reduced thioredoxin => DCDP + H2O + Oxidized thioredoxin  (cytosol)
   Genes: YP_006966908.1 or YP_006967111.1 or (YP_006970081.1 and YP_006970082.1)

34. Cytidylate kinase (dCMP), EC 2.7.4.25
   ATP + DCMP <=> ADP + DCDP  (cytosol)
   Genes: YP_006967348.1

35. Nucleoside-diphosphate kinase (ATP:dCDP), EC 2.7.4.6
   ATP + DCDP <=> ADP + DCTP  (cytosol)
   Genes: YP_006967061.1

36. DCTP deaminase, EC 3.5.4.13
   DCTP + H+ + H2O => DUTP + Ammonium  (cytosol)
   Genes: YP_006968650.1

37. DUTP diphosphatase, EC 3.6.1.23
   DUTP + H2O => DUMP + H+ + Diphosphate  (cytosol)
   Genes: YP_006967425.1

38. 5'-nucleotidase (dUMP), EC 3.1.3.89
   DUMP + H2O => Deoxyuridine + Phosphate  (cytosol)
   Genes: YP_006966903.1

39. Deoxyuridine kinase (ATP:Deoxyuridine), EC 2.7.1.21
   ATP + Deoxyuridine => ADP + DUMP + H+  (cytosol)

40. Thymidylate synthase, EC 2.1.1.45
   DUMP + 5,10-Methylenetetrahydrofolate => 7,8-Dihydrofolate + DTMP  (cytosol)
   Genes: YP_006968623.1 or YP_006969703.1

41. DTMP kinase, EC 2.7.4.9
   ATP + DTMP <=> ADP + DTDP  (cytosol)
   Genes: YP_006966538.1

42. Nucleoside-diphosphate kinase (ATP:dTDP), EC 2.7.4.6
   ATP + DTDP <=> ADP + DTTP  (cytosol)
   Genes: YP_006967061.1

43. 5'-nucleotidase (dTMP), EC 3.1.3.89
   DTMP + H2O => Phosphate + Thymidine  (cytosol)
   Genes: YP_006966903.1

44. Thymidine kinase (ATP:thymidine), EC 2.7.1.21
   ATP + Thymidine => ADP + DTMP + H+  (cytosol)

45. Nucleoside-diphosphate kinase (ATP:dUDP), EC 2.7.4.6
   ATP + DUDP <=> ADP + DUTP  (cytosol)
   Genes: YP_006967061.1

46. Nucleoside triphosphate pyrophosphorylase (dctp), EC 3.6.1.65
   DCTP + H2O => DCMP + H+ + Diphosphate  (cytosol)
   Genes: YP_006970030.1

47. 5'-nucleotidase (dCMP), EC 3.1.3.89
   DCMP + H2O => Deoxycytidine + Phosphate  (cytosol)
   Genes: YP_006966903.1

48. Nucleoside triphosphate pyrophosphorylase (ctp), EC 3.6.1.8
   CTP + H2O => CMP + H+ + Diphosphate  (cytosol)
   Genes: YP_006970030.1

49. Ribonucleoside triphosphate reductase  CTP, EC 1.17.4.2
   CTP + Reduced thioredoxin => DCTP + H2O + Oxidized thioredoxin  (cytosol)
   Genes: YP_006970455.1

50. Ribonucleoside-triphosphate reductase (CTP) (flavodoxin)
   CTP + Flavodoxin (reduced) - obsolete => DCTP + H2O + Flavodoxin (oxidized) - obsolete  (cytosol)

51. Deoxyadenylate kinase, EC 2.7.4.3
   ATP + DAMP <=> ADP + DADP  (cytosol)
   Genes: YP_006967581.1 or YP_006969253.1

52. Nucleoside-diphosphate kinase (ATP:dADP), EC 2.7.4.6
   ATP + DADP <=> ADP + DATP  (cytosol)
   Genes: YP_006967061.1

53. Diguanylate cyclase
   2 GTP => 2 Diphosphate + Cyclic diguanosine monophosphate  (cytosol)
   Genes: YP_006966560.1 or YP_006966676.1 or YP_006966996.1 or YP_006966998.1 or YP_006967198.1 or YP_006967623.1 or YP_006969795.1 or YP_006970254.1 or YP_006970255.1 or YP_006970817.1

54. GTP amine hydrolysis (spontaneous)
   GTP + H+ + H2O => Ammonium + XTP  (cytosol)
   Genes: none (spontaneous)

55. Nucleoside triphosphate pyrophosphorylase (xtp), EC 3.6.1.66
   H2O + XTP => H+ + Diphosphate + Xanthosine 5'-phosphate  (cytosol)
   Genes: YP_006966839.1

56. Guanine deaminase, EC 3.5.4.3
   Guanine + H+ + H2O => Ammonium + Xanthine  (cytosol)
   Genes: YP_006968353.1

57. Guanine phosphoribosyltransferase, EC 2.4.2.8
   Guanine + 5-Phospho-alpha-D-ribose 1-diphosphate => GMP + Diphosphate  (cytosol)
   Genes: YP_006967046.1 or YP_006969965.1

58. Guanylate kinase (GMP:ATP), EC 2.7.4.8
   ATP + GMP <=> ADP + GDP  (cytosol)
   Genes: YP_006966854.1

59. 5'-nucleotidase (GMP), EC 3.1.3.5
   GMP + H2O => Guanosine + Phosphate  (cytosol)
   Genes: YP_006966903.1

60. Linear diguanylate phosphodiesterase
   H2O + 5-Phosphoguanylyl(3->5)guanosine => 2 GMP + H+  (cytosol)

61. Nucleoside-diphosphate kinase (ATP:GDP), EC 2.7.4.6
   ATP + GDP <=> ADP + GTP  (cytosol)
   Genes: YP_006967061.1

62. Nucleoside-diphosphate kinase (ATP:UDP), EC 2.7.4.6
   ATP + UDP <=> ADP + UTP  (cytosol)
   Genes: YP_006967061.1

63. Ribonucleoside triphosphate reductase  UTP, EC 1.17.4.2
   Reduced thioredoxin + UTP => DUTP + H2O + Oxidized thioredoxin  (cytosol)
   Genes: YP_006970455.1

64. Nicotinate-nucleotide adenylyltransferase, EC 2.7.7.18
   ATP + H+ + Nicotinate D-ribonucleotide <=> Deamino-NAD+ + Diphosphate  (cytosol)
   Genes: YP_006967715.1

65. 5'-nucleotidase (dIMP)
   DIMP + H2O => Deoxyinosine + Phosphate  (cytosol)
   Genes: YP_006966903.1

66. 5'-nucleotidase (CMP), EC 3.1.3.91
   CMP + H2O => Cytidine + Phosphate  (cytosol)
   Genes: YP_006966903.1

67. 5'-nucleotidase (dAMP), EC 3.1.3.89
   DAMP + H2O => Deoxyadenosine + Phosphate  (cytosol)
   Genes: YP_006966903.1

68. Deoxyadenosine deaminase, EC 3.5.4.4
   Deoxyadenosine + H+ + H2O => Deoxyinosine + Ammonium  (cytosol)
   Genes: YP_006968267.1

69. 5'-nucleotidase (AMP), EC 3.1.3.5
   AMP + H2O => Adenosine + Phosphate  (cytosol)
   Genes: YP_006966903.1

70. Adenosine deaminase, EC 3.5.4.4
   Adenosine + H+ + H2O => Inosine + Ammonium  (cytosol)
   Genes: YP_006968267.1

71. Adenosine kinase, EC 2.7.1.74
   Adenosine + ATP => ADP + AMP + H+  (cytosol)
   Genes: YP_006970072.1

72. Nucleoside-triphosphatase (GTP), EC 3.6.5.6
   GTP + H2O => GDP + H+ + Phosphate  (cytosol)
   Genes: YP_006967320.1

73. Nucleoside triphosphate pyrophosphorylase (gtp), EC 3.6.1.8
   GTP + H2O => GMP + H+ + Diphosphate  (cytosol)
   Genes: YP_006970030.1

74. 3',5'-cyclic-nucleotide phosphodiesterase, EC 3.1.4.53
   CAMP + H2O => AMP + H+  (cytosol)
   Genes: YP_006967479.1 or YP_006969635.1

75. Ribonucleoside-diphosphate reductase (ADP), EC 1.17.4.1
   ADP + Reduced thioredoxin => DADP + H2O + Oxidized thioredoxin  (cytosol)
   Genes: YP_006966908.1 or YP_006967111.1 or (YP_006970081.1 and YP_006970082.1)

76. Ribonucleoside-diphosphate reductase (GDP), EC 1.17.4.1
   GDP + Reduced thioredoxin => DGDP + H2O + Oxidized thioredoxin  (cytosol)
   Genes: YP_006966908.1 or YP_006967111.1 or (YP_006970081.1 and YP_006970082.1)

77. Deoxyguanylate kinase (dGMP:ATP), EC 2.7.4.8
   ATP + DGMP <=> ADP + DGDP  (cytosol)
   Genes: YP_006966854.1

78. Nucleoside-diphosphate kinase (ATP:dGDP), EC 2.7.4.6
   ATP + DGDP <=> ADP + DGTP  (cytosol)
   Genes: YP_006967061.1

79. Nucleoside triphosphate pyrophosphorylase (dgtp), EC 3.6.1.19
   DGTP + H2O => DGMP + H+ + Diphosphate  (cytosol)
   Genes: YP_006970030.1

80. 5'-nucleotidase (dGMP), EC 3.1.3.89
   DGMP + H2O => Deoxyguanosine + Phosphate  (cytosol)
   Genes: YP_006966903.1

81. Nucleoside triphosphate tripolyhydrolase, EC 3.1.5.1
   DGTP + H2O => Deoxyguanosine + Inorganic triphosphate  (cytosol)
   Genes: YP_006969380.1

82. Ribonucleoside-diphosphate reductase (UDP), EC 1.17.4.1
   Reduced thioredoxin + UDP => DUDP + H2O + Oxidized thioredoxin  (cytosol)
   Genes: YP_006966908.1 or YP_006967111.1 or (YP_006970081.1 and YP_006970082.1)

83. Ribonucleoside triphosphate reductase  ATP, EC 1.17.4.2
   ATP + Reduced thioredoxin => DATP + H2O + Oxidized thioredoxin  (cytosol)
   Genes: YP_006970455.1

84. Ribonucleoside triphosphate reductase  GTP, EC 1.17.4.2
   GTP + Reduced thioredoxin => DGTP + H2O + Oxidized thioredoxin  (cytosol)
   Genes: YP_006970455.1

Genes: YP_006967834.1, YP_006970502.1, YP_006968267.1, YP_006969142.1, YP_006967581.1, YP_006970072.1, YP_006969965.1, YP_006966849.1, YP_006970058.1, YP_006966214.1, YP_006966920.1, YP_006967348.1, YP_006969253.1, YP_006968650.1, YP_006966854.1, YP_006966560.1, YP_006966676.1, YP_006966996.1, YP_006966998.1, YP_006967198.1, YP_006967623.1, YP_006969795.1, YP_006970254.1, YP_006970255.1, YP_006970817.1, YP_006966538.1, YP_006967425.1, YP_006968353.1, YP_006967046.1, YP_006967797.1, YP_006967803.1, YP_006969194.1, YP_006969195.1, YP_006967061.1, YP_006967715.1, YP_006966903.1, YP_006967320.1, YP_006970030.1, YP_006966839.1, YP_006969380.1, YP_006967479.1, YP_006969635.1, YP_006966824.1, YP_006968361.1, YP_006966908.1, YP_006967111.1, YP_006970081.1, YP_006970082.1, YP_006970455.1, YP_006968623.1, YP_006969703.1, YP_006966508.1, YP_006968156.1, YP_006968771.1

Subsystem: Nucleotide Salvage Pathway